CCL21
Organism: Homo sapiens
Evidence: text mining, prediction, high-throughput screens or automatic expansion of pathway diagrams; not curated as such by hand
Identifier: O00585
Protein name: C-C motif chemokine 21

Text-mined or predicted regulation:
SMAD3 (SMAD family member 3) induces transcription of CCL21 [GEREDB; PMID 19855398]
Transcription factors without a cited paper, each regulates transcription of CCL21: CTCF, FOXA1, MITF, STAT1 [PAZAR, DoRothEA confidence D]